Type IVB secretion/DNA transfer system in Sinimarinibacterium NLF-5-8

Genome GCF_010092425.1 (Gammaproteobacteria); 1 of 7 orthologous groups present.

- DotG, Type IVB secretion/DNA transfer system protein DotG/IcmE, contains pentapeptide repeats (COG1357): GT972_RS14850 (WP_162079314.1, 226 aa)
Not found in this genome: DotC (COG6034), DotD (COG6035), DotE (COG6036), DotF (COG6037), DotH (COG6038), DotN (COG6039)
